Motor proteins - Odobenus rosmarus divergens (Pacific walrus)
KEGG pathway oro04814
Organism: Odobenus rosmarus divergens (Pacific walrus) (Eukaryotes > Animals > Mammals > Carnivora)
The steps and any description are KEGG's general ones. This genome's genes are matched to them by orthology.
Class: Cellular Processes > Cell motility

## Genes
  DCTN1 (101376131): dynactin subunit 1 isoform X1 [K04648]
  ACTB (101375328): actin, cytoplasmic 1 isoform X2 [K05692]
  MYL1 (101372694): myosin light chain 1/3, skeletal muscle isoform isoform X1 [K05738]
  TNNC1 (101367695): troponin C, slow skeletal and cardiac muscles [K05865]
  101366680: tubulin alpha-3 chain [K07374]
  101367064: tubulin alpha-1A chain isoform X3 [K07374]
  101367253: tubulin alpha-3 chain-like [K07374]
  101367544: tubulin alpha-1B chain-like isoform X2 [K07374]
  101367842: tubulin alpha-1B chain [K07374]
  101371240: tubulin alpha-8 chain [K07374]
  TUBA8 (101372594): tubulin alpha-8 chain isoform X1 [K07374]
  TUBAL3 (101379370): LOW QUALITY PROTEIN: tubulin alpha chain-like 3 [K07374]
  TUBA4A (101379814): tubulin alpha-4A chain [K07374]
  101380811: LOW QUALITY PROTEIN: tubulin alpha chain-like [K07374]
  101362359: tubulin beta-2B chain-like isoform X1 [K07375]
  TUBB (101365832): tubulin beta chain isoform X1 [K07375]
  TUBB1 (101368983): tubulin beta-1 chain [K07375]
  TUBB4B (101372661): tubulin beta-4B chain isoform X2 [K07375]
  101378226: tubulin beta-7 chain-like isoform X1 [K07375]
  101380807: tubulin beta-7 chain-like isoform X1 [K07375]
  101381892: tubulin beta-3 chain [K07375]
  TUBB6 (101385622): tubulin beta-6 chain isoform X1 [K07375]
  TUBB4A (101385861): tubulin beta-4A chain isoform X2 [K07375]
  TUBB2B (101386812): tubulin beta-2B chain isoform X1 [K07375]
  MYO3B (101368847): myosin-IIIb [K08834; EC 2.7.11.1]
  MYO3A (101374705): myosin-IIIa [K08834; EC 2.7.11.1]
  TPM3 (101378465): tropomyosin alpha-3 chain isoform X1 [K09290]
  MYL2 (101385566): myosin regulatory light chain 2, ventricular/cardiac muscle isoform isoform X1 [K10351]
  MYH14 (101368559): myosin-14 isoform X1 [K10352]
  MYH9 (101370600): myosin-9 isoform X2 [K10352]
  MYH11 (101374528): myosin-11 isoform X2 [K10352]
  MYH10 (101376422): myosin-10 isoform X2 [K10352]
  ACTA1 (101371004): actin, alpha skeletal muscle [K10354]
  MYO1G (101366350): unconventional myosin-Ig [K10356]
  MYO1D (101372278): unconventional myosin-Id [K10356]
  MYO1H (101372657): unconventional myosin-Ih [K10356]
  MYO1A (101374594): unconventional myosin-Ia [K10356]
  MYO1F (101376865): unconventional myosin-If [K10356]
  MYO1B (101379368): unconventional myosin-Ib [K10356]
  MYO1E (101382924): unconventional myosin-Ie [K10356]
  MYO1C (101384519): unconventional myosin-Ic isoform X1 [K10356]
  MYO5C (101362599): unconventional myosin-Vc [K10357]
  MYO5A (101362897): unconventional myosin-Va isoform X1 [K10357]
  MYO5B (101380619): unconventional myosin-Vb [K10357]
  MYO6 (101377518): unconventional myosin-VI isoform X1 [K10358]
  MYO7A (101365339): unconventional myosin-VIIa isoform X2 [K10359]
  MYO9B (101386984): unconventional myosin-IXb [K10360]
  MYO15A (101371593): unconventional myosin-XV [K10361]
  101378987: unconventional myosin-XVB-like [K10361]
  MYO18A (101369012): unconventional myosin-XVIIIa isoform X1 [K10362]
  MYO18B (101385343): unconventional myosin-XVIIIb [K10362]
  CAPZA2 (101365432): F-actin-capping protein subunit alpha-2 [K10364]
  CAPZA1 (101373351): F-actin-capping protein subunit alpha-1 isoform X1 [K10364]
  CAPZA3 (101374817): F-actin-capping protein subunit alpha-3 [K10364]
  101375857: F-actin-capping protein subunit alpha-1-like [K10364]
  CAPZB (101373790): F-actin-capping protein subunit beta isoform X2 [K10365]
  TNNI1 (101364540): troponin I, slow skeletal muscle [K10371]
  TNNT1 (101384344): troponin T, slow skeletal muscle isoform X1 [K10372]
  TPM1 (101369167): tropomyosin alpha-1 chain isoform X1 [K10373]
  TPM2 (101382361): tropomyosin beta chain isoform X1 [K10374]
  TPM4 (101381281): tropomyosin alpha-4 chain isoform X2 [K10375]
  TUBG1 (101377432): tubulin gamma-1 chain isoform X1 [K10389]
  101378199: tubulin gamma-2 chain [K10389]
  TUBD1 (101364869): tubulin delta chain isoform X1 [K10390]
  TUBE1 (101363345): tubulin epsilon chain [K10391]
  KIF1C (101362821): kinesin-like protein KIF1C isoform X2 [K10392]
  KIF1B (101385326): kinesin-like protein KIF1B isoform X2 [K10392]
  KIF1A (101386728): kinesin-like protein KIF1A [K10392]
  KIF2B (101362426): kinesin-like protein KIF2B [K10393]
  KIF24 (101367296): kinesin-like protein KIF24 [K10393]
  KIF2A (101384491): kinesin-like protein KIF2A isoform X1 [K10393]
  KIF2C (101386285): kinesin-like protein KIF2C isoform X1 [K10393]
  KIF3A (101384730): kinesin-like protein KIF3A isoform X1 [K10394]
  KIF4A (101377085): chromosome-associated kinesin KIF4A [K10395]
  KIF5C (101371486): kinesin heavy chain isoform 5C [K10396; EC 5.6.1.3]
  KIF5A (101382435): kinesin heavy chain isoform 5A isoform X2 [K10396; EC 5.6.1.3]
  KIF5B (101383871): kinesin-1 heavy chain [K10396; EC 5.6.1.3]
  KIF9 (101366091): kinesin-like protein KIF9 isoform X1 [K10397]
  KIF6 (101367394): kinesin-like protein KIF6 [K10397]
  KIF11 (101380623): kinesin-like protein KIF11 [K10398]
  KIF12 (101378033): kinesin-like protein KIF12 [K10399]
  KIF15 (101365925): kinesin-like protein KIF15 [K10400]
  KIF18A (101372208): kinesin-like protein KIF18A [K10401]
  KIF20B (101366232): kinesin-like protein KIF20B [K10402]
  KIF20A (101368699): kinesin-like protein KIF20A [K10402]
  KIF22 (101366660): kinesin-like protein KIF22 isoform X3 [K10403]
  KIF26A (101381527): kinesin-like protein KIF26A [K10404]
  KIF26B (101384707): kinesin-like protein KIF26B [K10404]
  KIFC1 (101378581): kinesin-like protein KIFC1 [K10405; EC 5.6.1.4]
  KIFC3 (101366652): kinesin-like protein KIFC3 isoform X1 [K10406]
  KIFC2 (101369617): kinesin-like protein KIFC2 [K10406]
  KLC2 (101371839): kinesin light chain 2 isoform X2 [K10407]
  KLC1 (101379285): kinesin light chain 1 isoform X1 [K10407]
  KLC4 (101380615): kinesin light chain 4 isoform X2 [K10407]
  KLC3 (101380784): kinesin light chain 3 [K10407]
  101362274: dynein heavy chain 12, axonemal-like [K10408]
  101362810: dynein heavy chain 6, axonemal [K10408]
  DNAH17 (101364781): dynein heavy chain 17, axonemal [K10408]
  DNAH10 (101365070): dynein heavy chain 10, axonemal [K10408]
  DNAH8 (101367696): dynein heavy chain 8, axonemal [K10408]
  101369415: dynein heavy chain 9, axonemal-like [K10408]
  DNAH11 (101371365): LOW QUALITY PROTEIN: dynein heavy chain 11, axonemal [K10408]
  DNAH14 (101374357): LOW QUALITY PROTEIN: dynein heavy chain 14, axonemal [K10408]
  DNAH1 (101378876): dynein heavy chain 1, axonemal [K10408]
  DNAH12 (101379242): LOW QUALITY PROTEIN: dynein heavy chain 12, axonemal [K10408]
  DNAH5 (101381266): dynein heavy chain 5, axonemal isoform X1 [K10408]
  DNAH3 (101382117): LOW QUALITY PROTEIN: dynein heavy chain 3, axonemal [K10408]
  DNAH7 (101385445): dynein heavy chain 7, axonemal [K10408]
  DNAH9 (101385885): dynein heavy chain 9, axonemal [K10408]
  DNAH2 (101386478): dynein heavy chain 2, axonemal isoform X2 [K10408]
  DNAI1 (101369360): dynein intermediate chain 1, axonemal [K10409]
  DNALI1 (101375377): axonemal dynein light intermediate polypeptide 1 [K10410]
  DNAL1 (101377869): dynein light chain 1, axonemal [K10411]
  DNAL4 (101374043): dynein light chain 4, axonemal [K10412]
  DYNC1H1 (101371453): cytoplasmic dynein 1 heavy chain 1 [K10413]
  DYNC2H1 (101367920): cytoplasmic dynein 2 heavy chain 1 isoform X1 [K10414]
  DYNC1I1 (101375597): cytoplasmic dynein 1 intermediate chain 1 isoform X1 [K10415]
  DYNC1I2 (101386704): cytoplasmic dynein 1 intermediate chain 2 isoform X2 [K10415]
  DYNC1LI2 (101373400): cytoplasmic dynein 1 light intermediate chain 2 isoform X1 [K10416]
  DYNC1LI1 (101375724): cytoplasmic dynein 1 light intermediate chain 1 isoform X1 [K10416]
  DYNC2LI1 (101383091): cytoplasmic dynein 2 light intermediate chain 1 [K10417]
  DYNLL2 (101362937): dynein light chain 2, cytoplasmic isoform X1 [K10418]
  101365938: dynein light chain 1, cytoplasmic-like [K10418]
  DYNLL1 (101366744): dynein light chain 1, cytoplasmic isoform X2 [K10418]
  101371444: dynein light chain 1, cytoplasmic-like [K10418]
  DYNLRB1 (101371242): dynein light chain roadblock-type 1 isoform X1 [K10419]
  DYNLRB2 (101374540): dynein light chain roadblock-type 2 [K10419]
  101364017: dynein light chain Tctex-type 3 [K10420]
  DYNLT1 (101382996): dynein light chain Tctex-type 1 isoform X1 [K10420]
  DCTN2 (101381664): dynactin subunit 2 isoform X1 [K10424]
  DCTN3 (101370938): dynactin subunit 3 isoform X1 [K10425]
  DCTN4 (101379815): dynactin subunit 4 isoform X1 [K10426]
  DCTN5 (101381930): dynactin subunit 5 isoform X1 [K10427]
  DCTN6 (101369755): dynactin subunit 6 [K10428]
  DNAI2 (101366297): dynein intermediate chain 2, axonemal [K11143]
  CENPE (101383388): centromeric protein E [K11498]
  TNNC2 (101377125): troponin C, skeletal muscle [K12042]
  101377410: troponin C, skeletal muscle [K12042]
  TNNI2 (101381376): troponin I, fast skeletal muscle [K12043]
  TNNI3 (101384802): troponin I, cardiac muscle [K12044]
  TNNT2 (101386829): troponin T, cardiac muscle isoform X2 [K12045]
  TNNT3 (101381945): troponin T, fast skeletal muscle isoform X1 [K12046]
  ACTA2 (101363837): actin, aortic smooth muscle isoform X1 [K12313]
  ACTC1 (101383699): actin, alpha cardiac muscle 1 isoform X1 [K12314]
  ACTG2 (101373337): actin, gamma-enteric smooth muscle isoform X1 [K12315]
  MYO10 (101386018): unconventional myosin-X [K12559]
  MYL3 (101363411): myosin light chain 3 isoform X1 [K12749]
  MYL4 (101370256): myosin light chain 4 [K12750]
  MYL6B (101362438): myosin light chain 6B [K12751]
  MYL6 (101362739): myosin light polypeptide 6 isoform X2 [K12751]
  MYL5 (101362115): myosin light chain 5 [K12753]
  MYL7 (101383534): myosin regulatory light chain 2, atrial isoform isoform X1 [K12754]
  MYL9 (101362788): myosin regulatory light polypeptide 9 isoform X1 [K12755]
  MYL10 (101385187): myosin regulatory light chain 10 [K12756]
  101374641: myosin regulatory light polypeptide 9 isoform X1 [K12757]
  101375321: myosin regulatory light chain 12B isoform X1 [K12757]
  MYL11 (101368899): myosin regulatory light chain 2, skeletal muscle isoform isoform X1 [K12758]
  STARD9 (101376912): StAR-related lipid transfer protein 9 [K16491]
  HOOK3 (101371265): protein Hook homolog 3 [K16536]
  ACTR1B (101377957): beta-centractin [K16575]
  ACTR1A (101382724): alpha-centractin isoform X2 [K16575]
  ACTR10 (101375628): actin-related protein 10 [K16576]
  BICDL1 (101371067): BICD family-like cargo adapter [K16756]
  BICDL2 (101383680): BICD family-like cargo adapter [K16756]
  MYO16 (101381685): unconventional myosin-XVI [K17481]
  MYH7 (101385604): myosin-7 [K17751]
  MYH6 (101385904): myosin-6 [K17751]
  KIF13A (101376239): kinesin-like protein KIF13A isoform X2 [K17914]
  KIF13B (101384956): kinesin-like protein KIF13B [K17914]
  KIF14 (101383517): kinesin-like protein KIF14 isoform X2 [K17915]
  KIF16B (101384037): kinesin-like protein KIF16B isoform X1 [K17916]
  KIF25 (101379515): kinesin-like protein KIF25 [K18627]
  KIF7 (101386862): kinesin-like protein KIF7 [K18806]
  KIF3B (101384847): kinesin-like protein KIF3B isoform X1 [K20196]
  KIF3C (101365764): kinesin-like protein KIF3C [K20197]
  KIF17 (101382273): LOW QUALITY PROTEIN: kinesin-like protein KIF17 [K20198]
  MYO7B (101369156): unconventional myosin-VIIb [K21868]
  KIF21A (101379810): kinesin-like protein KIF21A isoform X2 [K24185]
  KIF21B (101385436): kinesin-like protein KIF21B isoform X1 [K24185]
  KIF27 (101368644): kinesin-like protein KIF27 isoform X1 [K24186]
  MYH3 (101369900): myosin-3 [K24220]
  MYH1 (101370108): myosin-4 [K24220]
  MYH2 (101370201): myosin-2 [K24220]
  MYH13 (101370404): myosin-13 [K24220]
  MYH4 (101370498): myosin-4 [K24220]
  101370788: myosin-8 isoform X1 [K24220]
  MYH15 (101371733): LOW QUALITY PROTEIN: myosin-15 [K24220]
  MYH7B (101375023): myosin-7B [K24220]
  DNAI3 (101368874): WD repeat-containing protein 63 [K24722]
  DNAI4 (101369565): LOW QUALITY PROTEIN: WD repeat-containing protein 78 [K24723]
  KIFAP3 (101385624): kinesin-associated protein 3 isoform X1 [K25388]
  DYNLT2 (101383734): tctex1 domain-containing protein 3 [K25419]
  DYNLT4 (101385381): tctex1 domain-containing protein 4 [K25420]
  DYNLT5 (101368963): tctex1 domain-containing protein 1 [K25421]
  MYO19 (101375545): unconventional myosin-XIX [K25838]
  KIF18B (101382248): kinesin-like protein KIF18B [K26156]
  KIF19 (101365405): kinesin-like protein KIF19 [K26157]
  101366341: kinesin-like protein KIF19 [K26157]
